Organism: Avicennia marina
Source: MapMan bin assignment (PLAZA 5.0)

Genes assigned to this bin (1):
- MSTRG.25403

MapMan bin: Coenzyme metabolism > biotin biosynthesis > biotin:protein ligase
Identifier: 7.6.4
Parent bin: Coenzyme metabolism > biotin biosynthesis
